Chlorella Ohadii GEM (fayazsoleymani/c_ohadii_GEM): C4 photosynthetic carbon assimilation cycle, NAD-ME type
Organism: Chlorella ohadii
8 reactions and 23 genes.

1. aspartate transaminase;aspartate aminotransferase (RXN-13697), EC 2.6.1.1
   2-oxoglutarate + L-aspartate => L-glutamate + oxaloacetate  (cytoplasm)
   Genes: KAI7841624.1 or KAI7840509.1 or KAI7842681.1

2. pyruvate phosphate dikinase;pyruvate orthophosphate dikinase (PYRUVATEORTHOPHOSPHATE-DIKINASE-RXN), EC 2.7.9.1
   phosphate + ATP + pyruvate => AMP + phosphoenolpyruvate + diphosphate + H+  (cytoplasm)
   Genes: KAI7845814.1
   KEGG R00206

3. phosphoenolpyruvate carboxylase (PEPCARBOX-RXN), EC 4.1.1.31
   phosphoenolpyruvate + hydrogencarbonate => phosphate + oxaloacetate  (cytoplasm)
   Genes: KAI7846334.1 or KAI7840424.1 or KAI7840423.1
   KEGG R00345

4. beta-carbonic anhydrase;carbonate dehydratase (RXN0-5224), EC 4.2.1.1
   CO2 + H2O => H+ + hydrogencarbonate  (cytoplasm)
   Genes: KAI7838875.1 or KAI7839446.1 or KAI7846013.1 or KAI7846014.1

5. malate dehydrogenase;malate dehydrogenase (NAD-linked);malate dehydrogenase (NAD) (MALATE-DEH-RXN), EC 1.1.1.37
   oxaloacetate + H+ + NADH => (S)-malate + NAD+  (mitochondrion)
   Genes: KAI7836927.1 or KAI7845195.1 or (KAI7836254.1 and KAI7845353.1)
   KEGG R00342

6. malic enzyme (NAD);NAD+-dependent malate dehydrogenase;malate dehydrogenase, NAD-requiring (1.1.1.39-RXN), EC 1.1.1.38
   (S)-malate + NAD+ => pyruvate + CO2 + NADH  (mitochondrion)
   Genes: KAI7844479.1 or KAI7837675.1 or KAI7837077.1 or KAI7841211.1 or KAI7836950.1
   KEGG R00214

7. alanine transaminase (RXN-13698), EC 2.6.1.2
   L-glutamate + pyruvate => L-alanine + 2-oxoglutarate  (mitochondrion)
   Genes: KAI7845828.1

8. aspartate aminotransferase;aspartate transaminase_mitochondrion (ASPAMINOTRANS-RXN), EC 2.6.1.1
   L-glutamate + oxaloacetate => 2-oxoglutarate + L-aspartate  (mitochondrion)
   Genes: KAI7843901.1 or KAI7836238.1
   KEGG R00355

Genes: KAI7841624.1, KAI7840509.1, KAI7842681.1, KAI7844479.1, KAI7837675.1, KAI7837077.1, KAI7841211.1, KAI7836950.1, KAI7846334.1, KAI7840424.1, KAI7840423.1, KAI7845814.1, KAI7838875.1, KAI7839446.1, KAI7846013.1, KAI7846014.1, KAI7845828.1, KAI7836927.1, KAI7845195.1, KAI7836254.1, KAI7845353.1, KAI7843901.1, KAI7836238.1